Organism: Streptomyces lunaelactis. Proteins placed by automatic annotation (unreviewed entries).

Sub-pathway: UDP-alpha-D-glucuronate from UDP-alpha-D-glucose
Step 1 of 1: UDP-glucose 6-dehydrogenase (EC 1.1.1.22). Genes: SLUN_15595 (A0A2R4T2P8)
  UDP-alpha-D-glucose + 2 NAD(+) + H2O = UDP-alpha-D-glucuronate + 2 NADH + 3 H(+) [RHEA:23596]

Pathway: UDP-alpha-D-glucuronate biosynthesis (nucleotide-sugar biosynthesis) in Streptomyces lunaelactis.
